Organism: Panicum hallii
Source: MapMan bin assignment (PLAZA 5.0)

Ubiquitin-fold (4):
Pahal.2G386700, Pahal.4G306100, Pahal.6G060600, Pahal.7G297300

Peptidase (1):
Pahal.7G341200

E2 (1):
Pahal.9G385700

MapMan bin: Protein homeostasis > autophagy > phagophore expansion > ATG8-phosphatidylethanolamine conjugation system
Identifier: 19.3.3.4
Parent bin: Protein homeostasis > autophagy > phagophore expansion
Child terms with annotated genes: Protein homeostasis > autophagy > phagophore expansion > ATG8-phosphatidylethanolamine conjugation system > ubiquitin-fold protein (ATG8) (4); Protein homeostasis > autophagy > phagophore expansion > ATG8-phosphatidylethanolamine conjugation system > ATG8-maturation peptidase (ATG4) (1); Protein homeostasis > autophagy > phagophore expansion > ATG8-phosphatidylethanolamine conjugation system > ATG8-conjugation E2 protein (ATG3) (1)
